Valine, leucine and isoleucine biosynthesis - Latilactobacillus curvatus
KEGG pathway lcv00290
Organism: Latilactobacillus curvatus (Prokaryotes > Bacteria > Bacilli > Latilactobacillus)
Genes are placed on KEGG's reference pathway by orthology. The organism may not use every step.
Class: Metabolism > Amino acid metabolism

## Reactions
  Pyruvate => (S)-2-Acetolactate. (S)-2-Acetolactate + CO2 <=> 2 Pyruvate (R00226, EC 2.2.1.6). Catalysed by acetolactate synthase I/II/III large subunit: FBA2_04715.
  2-Oxobutanoate => (S)-2-Aceto-2-hydroxybutanoate. Pyruvate + 2-Oxobutanoate <=> (S)-2-Aceto-2-hydroxybutanoate + CO2 (R08648, EC 2.2.1.6). Catalysed by acetolactate synthase I/II/III large subunit: FBA2_04715.
